# Virion - Hepatitis viruses - Bathycoccus prasinos
KEGG pathway bpg03272
Organism: Bathycoccus prasinos (Eukaryotes > Plants > Green algae > Mamiellophyceae)
Derived from the reference map by orthology, which does not show that the pathway is active here.
Class: Genetic Information Processing > Information processing in viruses

Genes
* Bathy07g03750: vacuolar protein-sorting protein bro1 [K12200]
* Bathy15g02020: hypothetical protein [K12197]
* Bathy06g03380: hypothetical protein [K12194]
* Bathy11g00320: hypothetical protein [K12196]
